A KEGG organism pathway
Organism: Aricia agestis (brown argus) (Eukaryotes > Animals > Insects > Lepidoptera)
The steps and any description are KEGG's general ones. This genome's genes are matched to them by orthology.

Reactions:
  Malonyl-[acp] methyl ester => 3-Ketoglutaryl-[acp] methyl ester. Malonyl-[acp] methyl ester + Malonyl-[acyl-carrier protein] <=> 3-Ketoglutaryl-[acp] methyl ester + CO2 + Acyl-carrier protein (R10115, EC 2.3.1.179). Catalysed by 3-oxoacyl-[acyl-carrier-protein] synthase II: 121731983.
  Glutaryl-[acp] methyl ester => 3-Ketopimeloyl-[acp] methyl ester. Glutaryl-[acp] methyl ester + Malonyl-[acyl-carrier protein] <=> 3-Ketopimeloyl-[acp] methyl ester + CO2 + Acyl-carrier protein (R10119, EC 2.3.1.179). Catalysed by 3-oxoacyl-[acyl-carrier-protein] synthase II: 121731983.
  Biotin => Biotinyl-5'-AMP. ATP + Biotin <=> Diphosphate + Biotinyl-5'-AMP (R01074, EC 6.3.4.10, 6.3.4.11, 6.3.4.15, 6.3.4.9). Catalysed by biotin---protein ligase: Hcs (121735948).
  Biotinyl-5'-AMP => Holo-[carboxylase]. Biotinyl-5'-AMP + Apo-[carboxylase] <=> AMP + Holo-[carboxylase] (R05145, EC 6.3.4.10, 6.3.4.11, 6.3.4.15, 6.3.4.9). Catalysed by biotin---protein ligase: Hcs.

The pathway described above: Biotin metabolism - Aricia agestis (brown argus)
KEGG pathway aage00780
Class: Metabolism > Metabolism of cofactors and vitamins
